EMBL GEMs Ehrlichia minasensis UFMG EV: Pentose phosphate pathway
Organism: Ehrlichia minasensis UFMG EV
7 reactions and 5 genes.
The model file names no subsystems; reactions are grouped by the subsystem or pathway that their identifiers have in BiGG, VMH, KEGG or MetaCyc, so a group may be only a fragment of its pathway.

- Sedoheptulose 1,7-bisphosphate <=> Dihydroxyacetone phosphate + D-Erythrose 4-phosphate in the cytosol. Sedoheptulose 1,7-bisphosphate D-glyceraldehyde-3-phosphate-lyase (EC 4.1.2.13), no gene assigned.
- Glyceraldehyde 3-phosphate + Sedoheptulose 7-phosphate <=> D-Erythrose 4-phosphate + D-Fructose 6-phosphate in the cytosol. Transaldolase (EC 2.2.1.2), encoded by WP_045171571.1.
- D-Erythrose 4-phosphate + D-Xylulose 5-phosphate <=> D-Fructose 6-phosphate + Glyceraldehyde 3-phosphate in the cytosol. Transketolase (EC 2.2.1.1), encoded by WP_045171290.1.
- Alpha-D-Ribose 5-phosphate + D-Xylulose 5-phosphate <=> Glyceraldehyde 3-phosphate + Sedoheptulose 7-phosphate in the cytosol. Transketolase (EC 2.2.1.1), encoded by WP_045171290.1.
- Alpha-D-Ribose 5-phosphate <=> D-Ribulose 5-phosphate in the cytosol. Ribose-5-phosphate isomerase (EC 5.3.1.6), encoded by WP_045171590.1.
- D-Ribulose 5-phosphate <=> D-Xylulose 5-phosphate in the cytosol. Ribulose 5-phosphate 3-epimerase (EC 5.1.3.1), encoded by WP_045171160.1.
- H2O + Sedoheptulose 1,7-bisphosphate => Phosphate + Sedoheptulose 7-phosphate in the cytosol. Sedoheptulose-bisphosphatase (EC 3.1.3.37), encoded by WP_045171163.1.